EMBL GEMs Streptomyces nanshensis SCSIO 10429: Cofactor and Prosthetic Group Biosynthesis
Organism: Streptomyces nanshensis SCSIO 10429
122 reactions and 122 genes.
The model file names no subsystems; reactions are grouped by the subsystem or pathway that their identifiers have in BiGG, VMH, KEGG or MetaCyc, so a group may be only a fragment of its pathway.

1. 4-aminobenzoate synthase, EC 4.1.3.38
   4-amino-4-deoxychorismate => 4-Aminobenzoate + H+ + Pyruvate  (cytosol)
   Genes: WP_070017592.1

2. Dihydropteroate synthase, EC 2.5.1.15
   4-Aminobenzoate + 6-hydroxymethyl-dihydropterin pyrophosphate => Dihydropteroate + Diphosphate  (cytosol)
   Genes: WP_070020827.1 or WP_079131814.1

3. Dihydrofolate synthase, EC 6.3.2.17
   ATP + Dihydropteroate + L-Glutamate => ADP + 7,8-Dihydrofolate + H+ + Phosphate  (cytosol)
   Genes: WP_070016425.1

4. Dihydrofolate reductase, EC 1.5.1.3
   7,8-Dihydrofolate + H+ + NADPH <=> NADP+ + 5,6,7,8-Tetrahydrofolate  (cytosol)

5. 1-deoxy-D-xylulose 5-phosphate synthase, EC 2.2.1.7
   Glyceraldehyde 3-phosphate + H+ + Pyruvate => CO2 + 1-deoxy-D-xylulose 5-phosphate  (cytosol)
   Genes: WP_079132038.1

6. 1-deoxy-D-xylulose reductoisomerase, EC 1.1.1.267
   1-deoxy-D-xylulose 5-phosphate + H+ + NADPH => 2-C-methyl-D-erythritol 4-phosphate + NADP+  (cytosol)
   Genes: WP_070020566.1

7. 2-C-methyl-D-erythritol 4-phosphate cytidylyltransferase, EC 2.7.7.60
   2-C-methyl-D-erythritol 4-phosphate + CTP + H+ => 4-(cytidine 5'-diphospho)-2-C-methyl-D-erythritol + Diphosphate  (cytosol)
   Genes: WP_070018183.1

8. 4-(cytidine 5'-diphospho)-2-C-methyl-D-erythritol kinase, EC 2.7.1.148
   4-(cytidine 5'-diphospho)-2-C-methyl-D-erythritol + ATP => 2-phospho-4-(cytidine 5'-diphospho)-2-C-methyl-D-erythritol + ADP + H+  (cytosol)
   Genes: WP_079131730.1

9. 2-C-methyl-D-erythritol 2,4-cyclodiphosphate synthase, EC 4.6.1.12
   2-phospho-4-(cytidine 5'-diphospho)-2-C-methyl-D-erythritol => 2-C-methyl-D-erythritol 2,4-cyclodiphosphate + CMP  (cytosol)
   Genes: WP_079132348.1

10. 2C-methyl-D-erythritol 2,4 cyclodiphosphate dehydratase
   2-C-methyl-D-erythritol 2,4-cyclodiphosphate + NADH => 1-hydroxy-2-methyl-2-(E)-butenyl 4-diphosphate + H2O + NAD+  (cytosol)
   Genes: WP_070019092.1 or WP_079132827.1

11. 1-hydroxy-2-methyl-2-(E)-butenyl 4-diphosphate reductase (dmpp), EC 1.17.1.2
   H+ + 1-hydroxy-2-methyl-2-(E)-butenyl 4-diphosphate + NADH => Dimethylallyl diphosphate + H2O + NAD+  (cytosol)
   Genes: WP_070019089.1 or WP_070020768.1

12. Dimethylallyltranstransferase, EC 2.5.1.1
   Dimethylallyl diphosphate + Isopentenyl diphosphate => Geranyl diphosphate + Diphosphate  (cytosol)
   Genes: WP_070016567.1 or WP_070016939.1 or WP_070020856.1 or WP_079132390.1

13. Geranyltranstransferase, EC 2.5.1.10
   Geranyl diphosphate + Isopentenyl diphosphate => Farnesyl diphosphate + Diphosphate  (cytosol)
   Genes: WP_070016567.1 or WP_070018273.1 or WP_070020856.1 or WP_079132392.1

14. Heme O synthase, EC 2.5.1.-
   Farnesyl diphosphate + H2O + Protoheme => Heme O + Diphosphate  (cytosol)

15. Octaprenyl pyrophosphate synthase, EC 2.5.1.90
   Farnesyl diphosphate + 5 Isopentenyl diphosphate => All-trans-Octaprenyl diphosphate + 5 Diphosphate  (cytosol)
   Genes: WP_070016567.1 or WP_070020856.1

16. 1,4-dihydroxy-2-naphthoate octaprenyltransferase, EC 2.5.1.74
   1,4-Dihydroxy-2-naphthoate + H+ + All-trans-Octaprenyl diphosphate => 2-Demethylmenaquinol 8 + CO2 + Diphosphate  (cytosol)
   Genes: WP_070017925.1 and WP_079132297.1

17. S-adenosylmethione:2-demthylmenaquinole methyltransferase (menaquinone 8), EC 2.1.1.163
   2-Demethylmenaquinol 8 + S-Adenosyl-L-methionine => S-Adenosyl-L-homocysteine + H+ + Menaquinol 8  (cytosol)
   Genes: WP_070015915.1 or WP_070020611.1 or WP_070020769.1

18. Isopentenyl-diphosphate D-isomerase, EC 5.3.3.2
   Isopentenyl diphosphate <=> Dimethylallyl diphosphate  (cytosol)
   Genes: WP_070014374.1 or WP_079132843.1

19. 1-hydroxy-2-methyl-2-(E)-butenyl 4-diphosphate reductase (ipdp), EC 1.17.1.2
   H+ + 1-hydroxy-2-methyl-2-(E)-butenyl 4-diphosphate + NADH => H2O + Isopentenyl diphosphate + NAD+  (cytosol)
   Genes: WP_070019089.1 or WP_070020768.1

20. Pyridoxine 5'-phosphate synthase
   1-deoxy-D-xylulose 5-phosphate + NAD+ + O-Phospho-4-hydroxy-L-threonine => CO2 + H+ + 2 H2O + NADH + Pyridoxine 5'-phosphate + Phosphate  (cytosol)
   Genes: WP_070017713.1

21. Pyridoxine 5'-phosphate oxidase, EC 1.4.3.5
   O2 + Pyridoxine 5'-phosphate => Hydrogen peroxide + Pyridoxal 5'-phosphate  (cytosol)
   Genes: WP_070016111.1 or WP_070019054.1

22. D-alanine transaminase
   D-Alanine + Pyridoxal 5'-phosphate => Pyridoxamine 5'-phosphate + Pyruvate  (cytosol)
   Genes: WP_070015360.1

23. Hypothetical enyme, EC 3.1.3.74
   H2O + Pyridoxamine 5'-phosphate => Phosphate + Pyridoxamine  (cytosol)
   Genes: WP_070017981.1

24. Pyridoxamine 5'-phosphate oxidase, EC 1.4.3.5
   H2O + O2 + Pyridoxamine 5'-phosphate => Hydrogen peroxide + Ammonium + Pyridoxal 5'-phosphate  (cytosol)
   Genes: WP_070016111.1 or WP_070019054.1

25. Alanine transaminase
   L-Alanine + Pyridoxal 5'-phosphate => Pyridoxamine 5'-phosphate + Pyruvate  (cytosol)
   Genes: WP_070015360.1

26. Pyridoxal 5-phosphate phosphatase, EC 3.1.3.74
   H2O + Pyridoxal 5'-phosphate => Phosphate + Pyridoxal  (cytosol)
   Genes: WP_070016318.1 or WP_070017981.1 or WP_079132502.1

27. Pyridoxal kinase, EC 2.7.1.35
   ATP + Pyridoxal => ADP + H+ + Pyridoxal 5'-phosphate  (cytosol)

28. Pyridoxine 5-phosphate phosphatase, EC 3.1.3.74
   H2O + Pyridoxine 5'-phosphate => Phosphate + Pyridoxine  (cytosol)
   Genes: WP_070017981.1

29. Thiazole phosphate synthesis
   ATP + L-Cysteine + 1-deoxy-D-xylulose 5-phosphate + L-Tyrosine => 4-Methyl-5-(2-phosphoethyl)-thiazole + L-Alanine + AMP + CO2 + H+ + H2O + Diphosphate + 4-Hydroxy-benzyl alcohol  (cytosol)
   Genes: WP_070018567.1 or WP_079132439.1

30. Thiamine-phosphate diphosphorylase, EC 2.5.1.3
   2-Methyl-4-amino-5-hydroxymethylpyrimidine diphosphate + 4-Methyl-5-(2-phosphoethyl)-thiazole + H+ => Diphosphate + Thiamin monophosphate  (cytosol)
   Genes: WP_070015272.1 or WP_070018565.1

31. Thiamine-phosphate kinase, EC 2.7.4.16
   ATP + Thiamin monophosphate => ADP + Thiamine diphosphate  (cytosol)
   Genes: WP_070015273.1 or WP_079132724.1

32. Acidphosphatase, EC 3.1.3.2
   2 H2O + Thiamine diphosphate => H+ + 2 Phosphate + Thiamin  (cytosol)
   Genes: WP_070019210.1

33. Thiamine kinase, EC 2.7.1.89
   ATP + Thiamin => ADP + H+ + Thiamin monophosphate  (cytosol)

34. S-adenosylmethione:2-demethylmenaquinone methyltransferase
   2-Demethylmenaquinone 8 + S-Adenosyl-L-methionine => S-Adenosyl-L-homocysteine + H+ + Menaquinone 8  (cytosol)
   Genes: WP_070020611.1

35. 4-amino-2-methyl-5-phosphomethylpyrimidine synthetase
   5-amino-1-(5-phospho-D-ribosyl)imidazole + H2O + NAD+ => 4-Amino-2-methyl-5-phosphomethylpyrimidine + 2 Formate + 3 H+ + NADH  (cytosol)
   Genes: WP_070017546.1

36. Phosphomethylpyrimidine kinase, EC 2.7.4.7
   4-Amino-2-methyl-5-phosphomethylpyrimidine + ATP => 2-Methyl-4-amino-5-hydroxymethylpyrimidine diphosphate + ADP  (cytosol)
   Genes: WP_070015272.1

37. 2-Methyl-4-amino-5-hydroxymethylpyrimidine diphosphatase
   2-Methyl-4-amino-5-hydroxymethylpyrimidine diphosphate + H2O => 4-Amino-2-methyl-5-phosphomethylpyrimidine + H+ + Phosphate  (cytosol)
   Genes: WP_070016318.1

38. Aspartate 1-decarboxylase, EC 4.1.1.15
   L-Aspartate + H+ => Beta-Alanine + CO2  (cytosol)
   Genes: WP_070017410.1 or WP_070019269.1

39. Pantothenate synthase, EC 6.3.2.1
   Beta-Alanine + ATP + (R)-Pantoate => AMP + H+ + (R)-Pantothenate + Diphosphate  (cytosol)
   Genes: WP_070017364.1

40. Pantothenate kinase, EC 2.7.1.33
   ATP + (R)-Pantothenate => D-4'-Phosphopantothenate + ADP + H+  (cytosol)
   Genes: WP_070017366.1 or WP_070017436.1

41. Phosphopantothenate-cysteine ligase, EC 6.3.2.5
   D-4'-Phosphopantothenate + CTP + L-Cysteine => N-((R)-4-Phosphopantothenoyl)-L-cysteine + CMP + H+ + Diphosphate  (cytosol)
   Genes: WP_070014735.1 or WP_070015426.1

42. Phosphopantothenoylcysteine decarboxylase, EC 4.1.1.36
   N-((R)-4-Phosphopantothenoyl)-L-cysteine + H+ => CO2 + Pantetheine 4'-phosphate  (cytosol)
   Genes: WP_070014735.1 or WP_070015426.1

43. Pantetheine-phosphate adenylyltransferase, EC 2.7.7.3
   ATP + H+ + Pantetheine 4'-phosphate => Dephospho-CoA + Diphosphate  (cytosol)
   Genes: WP_079131838.1

44. Dephospho-CoA kinase, EC 2.7.1.24
   ATP + Dephospho-CoA => ADP + CoA + H+  (cytosol)
   Genes: WP_070020773.1

45. L-aspartate oxidase, EC 1.5.99
   L-Aspartate + Fumarate => H+ + Iminoaspartate + Succinate  (cytosol)
   Genes: WP_070017582.1

46. Quinolinate synthase, EC 2.5.1.72
   Dihydroxyacetone phosphate + Iminoaspartate => 2 H2O + Phosphate + Quinolinate  (cytosol)
   Genes: WP_070018305.1

47. Nicotinate-nucleotide diphosphorylase (carboxylating), EC 2.4.2.19
   2 H+ + 5-Phospho-alpha-D-ribose 1-diphosphate + Quinolinate => CO2 + Nicotinate D-ribonucleotide + Diphosphate  (cytosol)
   Genes: WP_070017365.1

48. Biotin synthase, EC 2.8.1.6
   Dethiobiotin + 2 Sulfur <=> Biotin + Hydrogen sulfide  (cytosol)
   Genes: WP_070019857.1

49. Cobinamide adenyltransferase, EC 2.5.1.17
   ATP + Cobinamide + H+ <=> Adenosyl cobinamide + Inorganic triphosphate  (cytosol)
   Genes: WP_070018056.1

50. Cob(I)alamin adenosyltransferase, EC 2.5.1.17
   ATP + Cob(I)alamin + H+ <=> Adenosylcobalamin + Inorganic triphosphate  (cytosol)
   Genes: WP_070018056.1

51. Cobinamide adenyltransferase
   ATP + Cobinamide + H2O => Adenosyl cobinamide + Phosphate + Diphosphate  (cytosol)

52. Cob(I)alamin adenosyltransferase, EC 2.5.1.17
   ATP + Cob(I)alamin + H2O => Adenosylcobalamin + Phosphate + Diphosphate  (cytosol)

53. Cyclic pyranopterin monophosphate synthase, EC 4.1.99.18
   GTP + H2O => Cyclic pyranopterin monophosphate + Diphosphate  (cytosol)
   Genes: WP_079131955.1 and WP_079132005.1

54. Molybdopterin synthase
   Cyclic pyranopterin monophosphate + Cu2+ + 2 MoaD Protein with thiocarboxylate => 5 H+ + 2 MoaD Protein with carboxylate + Molybdopterin  (cytosol)

55. Molybdopterin synthase sulfurylase
   ATP + H+ + MoaD Protein with carboxylate => MoaD Protein with bound AMP + Diphosphate  (cytosol)
   Genes: WP_079132722.1

56. MoaD sulfuration (nadh, assumed)
   IscS with bound sulfur + MoaD Protein with bound AMP + NADH => AMP + IscS sulfur acceptor protein + MoaD Protein with thiocarboxylate + NAD+  (cytosol)

57. ISC Cysteine desulfuration
   L-Cysteine + IscS sulfur acceptor protein => L-Alanine + IscS with bound sulfur  (cytosol)
   Genes: WP_070018075.1

58. Molybdopterin adenylyltransferase, EC 2.7.7.75
   ATP + H+ + Molybdopterin => Adenylated molybdopterin + Diphosphate  (cytosol)
   Genes: WP_070016211.1

59. Bis-molybdenum cofactor synthase
   Molybdenum cofactor + Adenylated molybdopterin => AMP + Bis-molybdenum cofactor + Cu2+  (cytosol)
   Genes: WP_070016212.1

60. Bis-molybdopterin guanine dinucleotide synthase (single GDP)
   Bis-molybdenum cofactor + GTP + H+ => Bis-molybdopterin mono-guanine dinucleotide + Diphosphate  (cytosol)
   Genes: WP_070014423.1

61. Bis-molybdopterin guanine dinucleotide synthase
   Bis-molybdopterin mono-guanine dinucleotide + GTP + H+ => Bis-molybdopterin guanine dinucleotide + Diphosphate  (cytosol)
   Genes: WP_070014423.1

62. Molybdenum cofactor synthase
   2 H+ + Molybdate + Adenylated molybdopterin => AMP + Cu2+ + H2O + Molybdenum cofactor  (cytosol)
   Genes: WP_070016212.1

63. 3,4-Dihydroxy-2-butanone-4-phosphate synthase, EC 4.1.99.12
   D-Ribulose 5-phosphate => 3,4-dihydroxy-2-butanone 4-phosphate + Formate + H+  (cytosol)
   Genes: WP_070016481.1

64. Riboflavin synthase, EC 2.5.1.78
   4-(1-D-Ribitylamino)-5-aminouracil + 3,4-dihydroxy-2-butanone 4-phosphate => 6,7-Dimethyl-8-(1-D-ribityl)lumazine + 2 H2O + Phosphate  (cytosol)
   Genes: WP_070016024.1 and WP_070016027.1

65. Riboflavin synthase, EC 2.5.1.9
   2 6,7-Dimethyl-8-(1-D-ribityl)lumazine => 4-(1-D-Ribitylamino)-5-aminouracil + Riboflavin  (cytosol)
   Genes: WP_070016024.1 and WP_070016027.1

66. Riboflavin kinase, EC 2.7.1.26
   ATP + Riboflavin => ADP + FMN + H+  (cytosol)
   Genes: WP_070014962.1 or WP_070020225.1

67. FMN adenylyltransferase, EC 2.7.7.2
   ATP + FMN + H+ => FAD + Diphosphate  (cytosol)
   Genes: WP_070014962.1

68. FMN reductase, EC 1.5.1.42
   FMN + H+ + NADH => Reduced FMN + NAD+  (cytosol)
   Genes: WP_070018502.1 or WP_079132329.1 or WP_079132692.1

69. FMN reductase, EC 1.5.1.39
   FMN + H+ + NADPH => Reduced FMN + NADP+  (cytosol)
   Genes: WP_070018502.1 or WP_079132329.1

70. Erythrose 4-phosphate dehydrogenase, EC 1.2.1.72
   D-Erythrose 4-phosphate + H2O + NAD+ <=> 4-Phospho-D-erythronate + 2 H+ + NADH  (cytosol)

71. Erythronate 4-phosphate (4per) dehydrogenase, EC 1.1.1.290
   4-Phospho-D-erythronate + NAD+ <=> H+ + NADH + 2-Oxo-3-hydroxy-4-phosphobutanoate  (cytosol)

72. O-Phospho-4-hydroxy-L-threonine:2-oxoglutarate aminotransferase, EC 2.6.1.52
   L-Glutamate + 2-Oxo-3-hydroxy-4-phosphobutanoate <=> 2-Oxoglutarate + O-Phospho-4-hydroxy-L-threonine  (cytosol)
   Genes: WP_070016298.1

73. 4-Hydroxy-L-threonine synthase, EC 4.2.3.1
   H2O + O-Phospho-4-hydroxy-L-threonine => 4-Hydroxy-L-threonine + Phosphate  (cytosol)
   Genes: WP_070016117.1

74. 4-Hydroxy-L-threonine kinase, EC 2.7.1
   4-Hydroxy-L-threonine + ATP => ADP + H+ + O-Phospho-4-hydroxy-L-threonine  (cytosol)

75. Glutathione hydralase (periplasmic), EC 3.4.19, 3.4.19.13
   Reduced glutathione + H2O => Cys-Gly + L-Glutamate  (periplasm)
   Genes: WP_070015846.1

76. GTP cyclohydrolase I, EC 3.5.4.16
   GTP + H2O => 2-Amino-4-hydroxy-6-(erythro-1,2,3-trihydroxypropyl)dihydropteridine triphosphate + Formate + H+  (cytosol)
   Genes: WP_070015349.1

77. Dihydroneopterin triphosphate pyrophosphatase, EC 3.6.1.67
   2-Amino-4-hydroxy-6-(erythro-1,2,3-trihydroxypropyl)dihydropteridine triphosphate + H2O => Dihydroneopterin monophosphate + H+ + Diphosphate  (cytosol)
   Genes: WP_070016013.1 or WP_070018114.1 or WP_070019352.1 or WP_070019963.1 or WP_070020317.1

78. Dihydroneopterin monophosphate dephosphorylase, EC 3.6.1.-
   Dihydroneopterin monophosphate + H2O => Dihydroneopterin + Phosphate  (cytosol)
   Genes: WP_070017778.1 or WP_070019352.1

79. Dihydroneopterin aldolase reversible, EC 4.1.2.25
   Dihydroneopterin <=> 6-hydroxymethyl dihydropterin + Glycolaldehyde  (cytosol)
   Genes: WP_070015362.1

80. 6-hydroxymethyl-dihydropterin pyrophosphokinase, EC 2.7.6.3
   6-hydroxymethyl dihydropterin + ATP => 6-hydroxymethyl-dihydropterin pyrophosphate + AMP + H+  (cytosol)
   Genes: WP_070015351.1

81. GTP cyclohydrolase II (25drapp), EC 3.5.4.25
   GTP + 3 H2O => 2,5-Diamino-6-(ribosylamino)-4-(3H)-pyrimidinone 5'-phosphate + Formate + 2 H+ + Diphosphate  (cytosol)
   Genes: WP_070016481.1

82. Diaminohydroxyphosphoribosylaminopryrimidine deaminase (25drapp), EC 3.5.4.26
   2,5-Diamino-6-(ribosylamino)-4-(3H)-pyrimidinone 5'-phosphate + H+ + H2O => 5-Amino-6-(5'-phosphoribosylamino)uracil + Ammonium  (cytosol)
   Genes: WP_079132360.1

83. 5-amino-6-(5-phosphoribosylamino)uracil reductase, EC 1.1.1.193
   5-Amino-6-(5'-phosphoribosylamino)uracil + H+ + NADPH => 5-Amino-6-(5'-phosphoribitylamino)uracil + NADP+  (cytosol)
   Genes: WP_070020251.1 or WP_079132360.1

84. Pyrimidine phosphatase, EC 3.1.3.-
   5-Amino-6-(5'-phosphoribitylamino)uracil + H2O => 4-(1-D-Ribitylamino)-5-aminouracil + Phosphate  (cytosol)

85. GTP diphosphokinase, EC 2.7.6.5
   ATP + GTP => AMP + Guanosine 3'-diphosphate 5'-triphosphate + H+  (cytosol)
   Genes: WP_079132230.1

86. Guanosine 3'-diphosphate 5'-triphosphate 3'-diphosphatase, EC 3.1.7.2
   Guanosine 3'-diphosphate 5'-triphosphate + H2O => GTP + Diphosphate  (cytosol)
   Genes: WP_079132032.1

87. Guanosine-5'-triphosphate,3'-diphosphate diphosphatase, EC 3.6.1.40
   Guanosine 3'-diphosphate 5'-triphosphate + H2O => H+ + Phosphate + Guanosine 3',5'-bis(diphosphate)  (cytosol)
   Genes: WP_070016582.1

88. Guanosine-3',5'-bis(diphosphate) 3'-diphosphatase, EC 3.1.7.2
   H2O + Guanosine 3',5'-bis(diphosphate) => GDP + Diphosphate  (cytosol)
   Genes: WP_079132032.1

89. Hydroxymethylpyrimidine kinase (ATP), EC 2.7.1.49
   4-Amino-5-hydroxymethyl-2-methylpyrimidine + ATP => 4-Amino-2-methyl-5-phosphomethylpyrimidine + ADP + H+  (cytosol)
   Genes: WP_070015087.1 or WP_070015272.1

90. Isochorismate synthase, EC 5.4.4.2
   Chorismate <=> Isochorismate  (cytosol)
   Genes: WP_079131674.1

91. Isochorismatase, EC 3.3.2.1
   H2O + Isochorismate => 2,3-Dihydro-2,3-dihydroxybenzoate + Pyruvate  (cytosol)
   Genes: WP_070014399.1 or WP_079132322.1

92. 2,3-dihydro-2,3-dihydroxybenzoate dehydrogenase, EC 1.3.1.28
   2,3-Dihydro-2,3-dihydroxybenzoate + NAD+ <=> 2,3-Dihydroxybenzoate + H+ + NADH  (cytosol)
   Genes: WP_070014397.1 or WP_070016332.1

93. 2,3-dihydroxybenzoate adenylate synthase, EC 2.7.7.58
   2,3-Dihydroxybenzoate + ATP + H+ => (2,3-Dihydroxybenzoyl)adenylate + Diphosphate  (cytosol)
   Genes: WP_070014398.1

94. Enterochelin synthase
   3 (2,3-Dihydroxybenzoyl)adenylate + 3 L-seryl-AMP => 6 AMP + Enterochelin + 9 H+  (cytosol)
   Genes: WP_070017912.1

95. 3-methyl-2-oxobutanoate hydroxymethyltransferase, EC 2.1.2.11
   3-Methyl-2-oxobutanoate + H2O + 5,10-Methylenetetrahydrofolate => 2-Dehydropantoate + 5,6,7,8-Tetrahydrofolate  (cytosol)
   Genes: WP_070018147.1

96. 2-dehydropantoate 2-reductase, EC 1.1.1.169
   2-Dehydropantoate + H+ + NADPH => NADP+ + (R)-Pantoate  (cytosol)
   Genes: WP_070015663.1 or WP_070016703.1 or WP_070017848.1 or WP_070020762.1

97. NAD diphosphatase, EC 3.6.1.9
   H2O + NAD+ => AMP + 2 H+ + NMN  (cytosol)
   Genes: WP_070017689.1 or WP_079132016.1

98. NMN nucleosidase, EC 3.2.2.14
   H2O + NMN => H+ + Nicotinamide + Alpha-D-Ribose 5-phosphate  (cytosol)

99. Nicotinamidase, EC 3.5.1.19
   H2O + Nicotinamide => Nicotinate + Ammonium  (cytosol)
   Genes: WP_070014611.1 or WP_070016232.1

100. NAD kinase, EC 2.7.1.23
   ATP + NAD+ => ADP + H+ + NADP+  (cytosol)
   Genes: WP_070018429.1

101. NAD synthase (nh3), EC 6.3.1.5
   ATP + Deamino-NAD+ + Ammonium => AMP + H+ + NAD+ + Diphosphate  (cytosol)
   Genes: WP_070018160.1

102. Ribosylnicotinamide kinase, EC 2.7.1.22
   ATP + N Ribosylnicotinamide C11H15N2O5 => ADP + H+ + NMN  (cytosol)
   Genes: WP_079132047.1

103. (L-seryl)adenylate synthase
   ATP + H+ + L-Serine <=> Diphosphate + L-seryl-AMP  (cytosol)
   Genes: WP_079131676.1

104. 5'-deoxyadenosine nuclosidase
   5'-Deoxyadenosine + H2O => 5'-deoxyribose + Adenine  (cytosol)

105. Coproporphyrinogen oxidase (O2 required), EC 1.3.3.3
   Coproporphyrinogen III + 2 H+ + O2 => 2 CO2 + 2 H2O + Protoporphyrinogen IX  (cytosol)
   Genes: WP_070020173.1

106. Protoporphyrinogen oxidase (aerobic), EC 1.3.3.4
   1.5 O2 + Protoporphyrinogen IX => 3 H2O + Protoporphyrin  (cytosol)
   Genes: WP_070020803.1 or WP_079132593.1

107. Ferrochelatase, EC 4.99.1.1
   Fe2+ + Protoporphyrin => 2 H+ + Protoheme  (cytosol)
   Genes: WP_070019778.1

108. Oxygen Independent coproporphyrinogen-III oxidase, EC 1.3.99.22
   2 S-Adenosyl-L-methionine + Coproporphyrinogen III => 2 CO2 + 2 5'-Deoxyadenosine + 2 L-Methionine + Protoporphyrinogen IX  (cytosol)
   Genes: WP_070018234.1

109. Formaldehyde dehydrogenase, EC 1.1.1, 1.1.1.284
   Hydroxymethylglutathione + NAD+ <=> S-Formylglutathione + H+ + NADH  (cytosol)
   Genes: WP_070020514.1

110. S-Formylglutathione hydralase, EC 3.1.2.12
   S-Formylglutathione + H2O => Formate + Reduced glutathione + H+  (cytosol)

111. Formaldehyde glutathione ligase (spontaneous), EC 4.4.1.22
   Formaldehyde + Reduced glutathione <=> Hydroxymethylglutathione  (cytosol)
   Genes: none (spontaneous)

112. Glutamate-1-semialdehyde aminotransferase, EC 5.4.3.8
   L-Glutamate 1-semialdehyde <=> 5-Amino-4-oxopentanoate  (cytosol)
   Genes: WP_070017919.1

113. Porphobilinogen synthase, EC 4.2.1.24
   2 5-Amino-4-oxopentanoate => H+ + 2 H2O + Porphobilinogen  (cytosol)
   Genes: WP_079132407.1

114. Hydroxymethylbilane synthase, EC 4.3.1.8
   H2O + 4 Porphobilinogen => Hydroxymethylbilane + 4 Ammonium  (cytosol)
   Genes: WP_070018440.1 or WP_079132288.1

115. Uroporphyrinogen-III synthase, EC 4.2.1.75
   Hydroxymethylbilane => H2O + Uroporphyrinogen III  (cytosol)
   Genes: WP_070018441.1

116. Uroporphyrinogen methyltransferase, EC 2.1.1.107
   2 S-Adenosyl-L-methionine + Uroporphyrinogen III => 2 S-Adenosyl-L-homocysteine + Dihydrosirohydrochlorin + H+  (cytosol)
   Genes: WP_079132048.1

117. Sirohydrochlorin dehydrogenase (NAD), EC 1.3.1.76
   Dihydrosirohydrochlorin + NAD+ => H+ + NADH + Sirohydrochlorin  (cytosol)
   Genes: WP_079132048.1

118. Sirohydrochlorin ferrochelatase, EC 4.99.1.4
   Fe2+ + Sirohydrochlorin => 3 H+ + Siroheme  (cytosol)
   Genes: WP_079132048.1

119. SHCHD3
   Dihydrosirohydrochlorin + NAD+ => H+ + NADH + Sirohydrochlorin 2  (cytosol)
   Genes: WP_079132048.1

120. Uroporphyrinogen decarboxylase (uroporphyrinogen III), EC 4.1.1.37
   4 H+ + Uroporphyrinogen III => 4 CO2 + Coproporphyrinogen III  (cytosol)
   Genes: WP_070016604.1

121. Glutamyl-tRNA reductase, EC 1.2.1.70
   L-Glutamyl-tRNA(Glu) + H+ + NADPH => L-Glutamate 1-semialdehyde + NADP+ + TRNA (Glu)  (cytosol)
   Genes: WP_070020297.1

122. Glutamyl-tRNA synthetase, EC 6.1.1.24
   ATP + L-Glutamate + TRNA (Glu) => AMP + L-Glutamyl-tRNA(Glu) + Diphosphate  (cytosol)